One subsystem of EMBL GEMs Salinibacillus kushneri CGMCC 1 3566, a genome-scale metabolic model of Salinibacillus kushneri CGMCC 1 3566: 9 reactions and 11 genes.
The model file names no subsystems; reactions are grouped by the subsystem or pathway that their identifiers have in BiGG, VMH, KEGG or MetaCyc, so a group may be only a fragment of its pathway.

1. Alkaline phosphatase  Dihydroneopterin, EC 3.1.3.1
   2-Amino-4-hydroxy-6-(erythro-1,2,3-trihydroxypropyl)dihydropteridine triphosphate + 3 H2O → Dihydroneopterin + 2 H+ + 3 Phosphate  (cytosol)
   Genes: WP_093134346.1 or WP_093134609.1

2. Dihydrofolate reductase
   7,8-Dihydrofolate + NADP+ ⇌ NADPH + Folate  (cytosol)
   Genes: WP_093133266.1

3. Formate-tetrahydrofolate ligase, EC 6.3.4.3
   ATP + Formate + 5,6,7,8-Tetrahydrofolate → 10-Formyltetrahydrofolate + ADP + Phosphate  (cytosol)
   Genes: WP_093134930.1

4. Methenyltetrahydrofolate cyclohydrolase, EC 3.5.4.9
   H2O + 5,10-Methenyltetrahydrofolate ⇌ 10-Formyltetrahydrofolate + H+  (cytosol)
   Genes: WP_093134930.1 or WP_093137353.1

5. Glycolaldehyde dehydrogenase, EC 1.2.1.21
   Glycolaldehyde + H2O + NAD+ → Glycolate + 2 H+ + NADH  (cytosol)
   Genes: WP_093131520.1 or WP_093134560.1 or WP_093136574.1 or WP_093137361.1

6. 2-amino-4-hydroxy-6-hydroxymethyldihydropteridine diphosphokinase
   ATP + 2 Amino 4 hydroxy 6 hydroxymethyl 7 8 dihydropteridine → AMP + H+ + 2 Amino 4 hydroxy 6 hydroxymethyl 7 8 dihydropteridine diphosphate  (cytosol)
   Genes: WP_093137916.1

7. Dihydropteroate synthase, EC 2.5.1.15
   4-Aminobenzoate + 2 Amino 4 hydroxy 6 hydroxymethyl 7 8 dihydropteridine diphosphate → Dihydropteroate + Diphosphate  (cytosol)
   Genes: WP_093137913.1

8. Methylenetetrahydrofolate dehydrogenase (NADP), EC 1.5.1.5
   5,10-Methylenetetrahydrofolate + NADP+ ⇌ 5,10-Methenyltetrahydrofolate + NADPH  (cytosol)
   Genes: WP_093134930.1

9. Methylenetetrahydrofolate dehydrogenase  NAD, EC 1.5.1.15
   5,10-Methylenetetrahydrofolate + NAD+ → 5,10-Methenyltetrahydrofolate + NADH  (cytosol)
   Genes: WP_093137353.1

Subsystem: Folate Metabolism